MapMan bin: Amino acid metabolism > biosynthesis > aspartate family > aspartate-derived amino acids > lysine > hydroxy-tetrahydrodihydrodipicolinate reductase
Species: Brachypodium distachyon
Database: MapMan bin assignment (PLAZA 5.0)
Identifier: 4.1.2.2.3.2
Parent bin: Amino acid metabolism > biosynthesis > aspartate family > aspartate-derived amino acids > lysine

Genes assigned to this bin (2):
- LOC100821746 (probable 4-hydroxy-tetrahydrodipicolinate reductase 2, chloroplastic)
- LOC100834116 (probable 4-hydroxy-tetrahydrodipicolinate reductase 1, chloroplastic)
